Pathway: Nitrotoluene degradation - Bradyrhizobium xenonodulans
KEGG pathway bxn00633
Organism: Bradyrhizobium xenonodulans (Prokaryotes > Bacteria > Alphaproteobacteria > Bradyrhizobium)
Genes are placed on KEGG's reference pathway by orthology. The organism may not use every step.
Only part of this genome's gene assignments is listed here.
Class: Metabolism > Xenobiotics biodegradation and metabolism

[Reactions]
* 2,4-Diamino-6-nitrotoluene <=> 2,4-Diamino-6-hydroxylaminotoluene (R08034, EC 1.12.99.6). Catalysed by hydrogenase small subunit: I3J27_32710.
